# RNA processing > organelle machinery > RNA modification > C-to-U RNA editing > PPR-type RNA editing factor activities > RNA editing factor (CRR28)

Organism: Acer truncatum
Source: MapMan bin assignment (PLAZA 5.0)

Genes assigned to this bin (1):
- Atru.chr11.1877

Identifier: 16.11.3.3.4.46
Parent bin: RNA processing > organelle machinery > RNA modification > C-to-U RNA editing > PPR-type RNA editing factor activities
